AGORA2 Aliivibrio salmonicida LFI1238: Lipopolysaccharide biosynthesis
Organism: Aliivibrio salmonicida LFI1238
30 reactions and 24 genes.

1. 3-deoxy-D-manno-octulosonic-acid 8-phosphate synthease, reversible (KDOPSr), EC 2.5.1.55
   D-Arabinose 5-phosphate + H2O + Phosphoenolpyruvate ⇌ 3-Deoxy-D-manno-octulosonate 8-phosphate + phosphate  (cytosol)
   Genes: Aliivibrio_salmonicida_LFI1238__.RAST.CDS.840

2. 3-deoxy-manno-octulosonate-8-phosphatase (KDOPP), EC 3.1.3.45
   H2O + 3-Deoxy-D-manno-octulosonate 8-phosphate → 3-Deoxy-D-manno-2-octulosonate + phosphate  (cytosol)
   Genes: Aliivibrio_salmonicida_LFI1238__.RAST.CDS.536

3. 3-deoxy-manno-octulosonate cytidylyltransferase (KDOCT2), EC 2.7.7.38
   CTP + 3-Deoxy-D-manno-2-octulosonate → CMP-3-deoxy-D-manno-octulosonate + Diphosphate  (cytosol)
   Genes: Aliivibrio_salmonicida_LFI1238__.RAST.CDS.4037

4. 3-deoxy-D-manno-octulosonic acid transferase (CDOSKT), EC 2.4.99.13
   CMP-3-deoxy-D-manno-octulosonate + KDO-lipid IV(A) ⇌ CMP + H+ + KDO(2)-lipid IV(A)  (cytosol)

5. Endotoxin Synthesis (lauroyl transferase) (EDTXS1), EC 2.3.1.-
   Dodecanoyl-ACP (n-C12:0ACP) + KDO(2)-lipid IV(A) → acyl carrier protein + KDO(2)-lipid IV(A) with laurate  (cytosol)
   Genes: Aliivibrio_salmonicida_LFI1238__.RAST.CDS.3811 or Aliivibrio_salmonicida_LFI1238__.RAST.CDS.211 or Aliivibrio_salmonicida_LFI1238__.RAST.CDS.2310

6. Endotoxin Synthesis (myristoyl transferase) (EDTXS2), EC 2.3.1.-
   KDO(2)-lipid IV(A) with laurate + Myristoyl-ACP (n-C14:0ACP) → acyl carrier protein + KDO(2)-lipid (A)  (cytosol)

7. heptosyltransferase I (LPS core synthesis) (HEPT1), EC 2.4.1.-
   ADP-L-glycero-D-manno-heptose + KDO(2)-lipid (A) → ADP + H+ + heptosyl-kdo2-lipidA  (cytosol)
   Genes: Aliivibrio_salmonicida_LFI1238__.RAST.CDS.257 or Aliivibrio_salmonicida_LFI1238__.RAST.CDS.199

8. heptosyltransferase II (LPS core synthesis) (HEPT2), EC 2.4.1.-
   ADP-L-glycero-D-manno-heptose + heptosyl-kdo2-lipidA → ADP + H+ + heptosyl-heptosyl-kdo2-lipidA  (cytosol)
   Genes: Aliivibrio_salmonicida_LFI1238__.RAST.CDS.282 or Aliivibrio_salmonicida_LFI1238__.RAST.CDS.174

9. LPS heptose kinase I (LPS core synthesis) (HEPK1), EC 2.7.1.166
   ATP + heptosyl-heptosyl-kdo2-lipidA → ADP + H+ + phospho-heptosyl-heptosyl-kdo2-lipidA  (cytosol)

10. heptosyltransferase III (LPS core synthesis) (HEPT3), EC 2.4.1.-
   ADP-L-glycero-D-manno-heptose + phospho-heptosyl-heptosyl-kdo2-lipidA → ADP + H+ + heptosyl-phospho-heptosyl-heptosyl-kdo2-lipidA  (cytosol)
   Genes: Aliivibrio_salmonicida_LFI1238__.RAST.CDS.3637

11. LPS heptose kinase II (LPS core synthesis) (HEPK2), EC 2.7.1.167
   ATP + heptosyl-phospho-heptosyl-heptosyl-kdo2-lipidA → ADP + H+ + phospho-heptosyl-phospho-heptosyl-heptosyl-kdo2-lipidA  (cytosol)

12. 3-deoxy-D-manno-octulosonic acid transferase III (LPS core biosynthesis) (MOAT3C), EC 2.4.99.12
   CMP-3-deoxy-D-manno-octulosonate + phospho-heptosyl-phospho-heptosyl-heptosyl-kdo2-lipidA → CMP + H+ + kdo-phospho-heptosyl-phospho-heptosyl-heptosyl-kdo2-lipidA  (cytosol)

13. rhamnosyltransferase I (LPS core biosynthesis) (RHAT1), EC 2.4.1.-
   dTDP-L-rhamnose + kdo-phospho-heptosyl-phospho-heptosyl-heptosyl-kdo2-lipidA → dTDP + H+ + inner core oligosaccharide lipid A (E coli)  (cytosol)

14. glucosyltransferase I (LPS core synthesis) (GLCTR1), EC 2.4.1.-
   inner core oligosaccharide lipid A (E coli) + UDPglucose → glucosyl-inner core oligosaccharide lipid A + H+ + UDP  (cytosol)

15. galactosyltransferase I (LPS core synthesis) (GALT1), EC 2.4.1.-
   glucosyl-inner core oligosaccharide lipid A + UDPglucose → galactosyl-glucosyl-inner core oligosaccharide lipid A + H+ + UDP  (cytosol)

16. glucosyltransferase II (LPS core synthesis) (GLCTR2), EC 2.4.1.-
   galactosyl-glucosyl-inner core oligosaccharide lipid A + UDPglucose → glucosyl-galactosyl-glucosyl-inner core oligosaccharide lipid A + H+ + UDP  (cytosol)

17. glucosyltransferase III (LPS core synthesis) (GLCTR3), EC 2.4.1.-
   glucosyl-galactosyl-glucosyl-inner core oligosaccharide lipid A + UDPglucose → glucosyl-glucosyl-galactosyl-glucosyl-inner core oligosaccharide lipid A + H+ + UDP  (cytosol)

18. heptosyltransferase IV (LPS core synthesis) (HEPT4), EC 2.4.1.56
   ADP-L-glycero-D-manno-heptose + glucosyl-glucosyl-galactosyl-glucosyl-inner core oligosaccharide lipid A → ADP + core oligosaccharide lipid A + H+  (cytosol)

19. 3-deoxy-D-manno-octulosonic acid transferase (MOAT), EC 2.4.99.12
   CMP-3-deoxy-D-manno-octulosonate + 2,3,23-Tetrakis(beta-hydroxymyristoyl)-D-glucosaminyl-1,6-beta-D-glucosamine 1,4-bisphosphate → CMP + H+ + KDO-lipid IV(A)  (cytosol)

20. sedoheptulose 7-phosphate isomerase (reversible) (S7PIr), EC 5.3.1.-
   Sedoheptulose 7-phosphate ⇌ D-Glycero-D-manno-heptose 7-phosphate  (cytosol)

21. D-glycero-D-manno-heptose 7-phosphate kinase (GMHEPK), EC 2.7.1.167, 2.7.7.70
   ATP + D-Glycero-D-manno-heptose 7-phosphate → ADP + D-Glycero-D-manno-heptose 1,7-bisphosphate + H+  (cytosol)

22. D-glycero-D-manno-heptose 1,7-bisphosphate phosphatase (GMHEPPA), EC 3.1.3.82, 3.1.3.83
   D-Glycero-D-manno-heptose 1,7-bisphosphate + H2O → D-Glycero-D-manno-heptose 1-phosphate + phosphate  (cytosol)
   Genes: Aliivibrio_salmonicida_LFI1238__.RAST.CDS.934

23. D-glycero-D-manno-hepose 1-phosphate adenyltransferase (GMHEPAT), EC 2.7.1.167, 2.7.7.70
   ATP + D-Glycero-D-manno-heptose 1-phosphate + H+ → ADP-D-glycero-D-manno-heptose + Diphosphate  (cytosol)

24. ADP-D-glycero-D-manno-heptose epimerase (AGMHE), EC 5.1.3.20
   ADP-D-glycero-D-manno-heptose → ADP-L-glycero-D-manno-heptose  (cytosol)
   Genes: Aliivibrio_salmonicida_LFI1238__.RAST.CDS.284 or Aliivibrio_salmonicida_LFI1238__.RAST.CDS.172

25. dTDP-4-dehydrorhamnose reductase, reversible (TDPDRRr), EC 1.1.1.133
   dTDP-4-dehydro-6-deoxy-L-mannose(2-) + H+ + NADPH ⇌ dTDP-L-rhamnose + NADP+  (cytosol)
   Genes: Aliivibrio_salmonicida_LFI1238__.RAST.CDS.262 or Aliivibrio_salmonicida_LFI1238__.RAST.CDS.193 or Aliivibrio_salmonicida_LFI1238__.RAST.CDS.194 or Aliivibrio_salmonicida_LFI1238__.RAST.CDS.263 or Aliivibrio_salmonicida_LFI1238__.RAST.CDS.3194

26. UDP-3-O-acetylglucosamine deacetylase (UHGADA), EC 3.5.1.108
   H2O + UDP-3-O-(3-hydroxytetradecanoyl)-N-acetylglucosamine → Acetate + UDP-3-O-(3-hydroxytetradecanoyl)-D-glucosamine  (cytosol)
   Genes: Aliivibrio_salmonicida_LFI1238__.RAST.CDS.2797

27. UDP-3-O-(3-hydroxymyristoyl)glucosamine acyltransferase (U23GAAT), EC 2.3.1.191
   (R)-3-Hydroxytetradecanoyl-[acyl-carrier protein] + UDP-3-O-(3-hydroxytetradecanoyl)-D-glucosamine → acyl carrier protein + H+ + UDP-2,3-bis(3-hydroxytetradecanoyl)glucosamine  (cytosol)
   Genes: Aliivibrio_salmonicida_LFI1238__.RAST.CDS.2566

28. Lipid A disaccaride synthase (LPADSS), EC 2.4.1.182
   2,3-Bis(3-hydroxytetradecanoyl)-beta-D-glucosaminyl 1-phosphate + UDP-2,3-bis(3-hydroxytetradecanoyl)glucosamine → H+ + Lipid A Disaccharide + UDP  (cytosol)
   Genes: Aliivibrio_salmonicida_LFI1238__.RAST.CDS.2563

29. Tetraacyldisaccharide 4kinase (TDSK), EC 2.7.1.130
   ATP + Lipid A Disaccharide → ADP + H+ + 2,3,23-Tetrakis(beta-hydroxymyristoyl)-D-glucosaminyl-1,6-beta-D-glucosamine 1,4-bisphosphate  (cytosol)
   Genes: Aliivibrio_salmonicida_LFI1238__.RAST.CDS.4039

30. UDP-sugar hydrolase (USHD), EC 3.6.1.45
   H2O + UDP-2,3-bis(3-hydroxytetradecanoyl)glucosamine → 2 H+ + 2,3-Bis(3-hydroxytetradecanoyl)-beta-D-glucosaminyl 1-phosphate + UMP  (cytosol)
   Genes: Aliivibrio_salmonicida_LFI1238__.RAST.CDS.2063

Genes: Aliivibrio_salmonicida_LFI1238__.RAST.CDS.284, Aliivibrio_salmonicida_LFI1238__.RAST.CDS.172, Aliivibrio_salmonicida_LFI1238__.RAST.CDS.3811, Aliivibrio_salmonicida_LFI1238__.RAST.CDS.211, Aliivibrio_salmonicida_LFI1238__.RAST.CDS.2310, Aliivibrio_salmonicida_LFI1238__.RAST.CDS.934, Aliivibrio_salmonicida_LFI1238__.RAST.CDS.257, Aliivibrio_salmonicida_LFI1238__.RAST.CDS.199, Aliivibrio_salmonicida_LFI1238__.RAST.CDS.282, Aliivibrio_salmonicida_LFI1238__.RAST.CDS.174, Aliivibrio_salmonicida_LFI1238__.RAST.CDS.3637, Aliivibrio_salmonicida_LFI1238__.RAST.CDS.4037, Aliivibrio_salmonicida_LFI1238__.RAST.CDS.536, Aliivibrio_salmonicida_LFI1238__.RAST.CDS.840, Aliivibrio_salmonicida_LFI1238__.RAST.CDS.2563, Aliivibrio_salmonicida_LFI1238__.RAST.CDS.262, Aliivibrio_salmonicida_LFI1238__.RAST.CDS.193, Aliivibrio_salmonicida_LFI1238__.RAST.CDS.194, Aliivibrio_salmonicida_LFI1238__.RAST.CDS.263, Aliivibrio_salmonicida_LFI1238__.RAST.CDS.3194, Aliivibrio_salmonicida_LFI1238__.RAST.CDS.4039, Aliivibrio_salmonicida_LFI1238__.RAST.CDS.2566, Aliivibrio_salmonicida_LFI1238__.RAST.CDS.2797, Aliivibrio_salmonicida_LFI1238__.RAST.CDS.2063